Pyrimidine metabolism - Peptoniphilus sp. ING2-D1G
KEGG pathway ped00240
Organism: Peptoniphilus sp. ING2-D1G (Prokaryotes > Bacteria > other Bacillota > Peptoniphilus)
Derived from the reference map by orthology, which does not show that the pathway is active here.
Class: Metabolism > Nucleotide metabolism

De novo pyrimidine biosynthesis, glutamine (+ PRPP) => UMP (module M00051, partly present)
(1) L-Glutamine => Carbamoyl phosphate. Reaction R00575. No gene is listed for this step.
(2) Carbamoyl phosphate => N-Carbamoyl-L-aspartate. Carbamoyl phosphate + L-Aspartate <=> Orthophosphate + N-Carbamoyl-L-aspartate (R01397, EC 2.1.3.2). Catalysed by aspartate carbamoyltransferase catalytic subunit: pyrB (ING2D1G_0552); aspartate carbamoyltransferase regulatory subunit: ING2D1G_0553.
(3) N-Carbamoyl-L-aspartate <=> (S)-Dihydroorotate. (S)-Dihydroorotate + H2O <=> N-Carbamoyl-L-aspartate (R01993, EC 3.5.2.3). Catalysed by dihydroorotase: pyrC (ING2D1G_1460).
(4) (S)-Dihydroorotate <=> Orotate. (S)-Dihydroorotate + NAD+ <=> Orotate + H+ + NADH (R01869, EC 1.3.1.14). Catalysed by dihydroorotate dehydrogenase electron transfer subunit: ING2D1G_0554; dihydroorotate dehydrogenase (NAD+) catalytic subunit: pyrD (ING2D1G_0555).
(5) Orotate + 5-Phospho-alpha-D-ribose 1-diphosphate <=> Orotidine 5'-phosphate. Orotidine 5'-phosphate + Diphosphate <=> Orotate + 5-Phospho-alpha-D-ribose 1-diphosphate (R01870, EC 2.4.2.10). Catalysed by orotate phosphoribosyltransferase: pyrE (ING2D1G_1019).
(6) Orotidine 5'-phosphate => UMP. Orotidine 5'-phosphate <=> UMP + CO2 (R00965, EC 4.1.1.23). Catalysed by orotidine-5'-phosphate decarboxylase: pyrF (ING2D1G_1020).

Pyrimidine ribonucleotide biosynthesis, UMP => UDP/UTP,CDP/CTP (module M00052, partly present)
(1) UMP <=> UDP. ATP + UMP <=> ADP + UDP (R00158, EC 2.7.4.22). Catalysed by uridylate kinase: pyrH (ING2D1G_0863).
(2) UDP <=> UTP. Reaction R00156. No gene is listed for this step.
(3) UTP => CTP. ATP + UTP + Ammonia <=> ADP + Orthophosphate + CTP (R00571, EC 6.3.4.2). Catalysed by CTP synthase: pyrG (ING2D1G_0509). Alternatively: ATP + UTP + L-Glutamine + H2O <=> ADP + Orthophosphate + CTP + L-Glutamate (R00573, EC 6.3.4.2). Catalysed by CTP synthase: pyrG.
(4) CTP <=> CDP. Reaction R00570. No gene is listed for this step.

Pyrimidine deoxyribonucleotide biosynthesis, UDP => dTTP (module M00938, partly present)
(1) UDP => dUDP. Reaction R02018. No gene is listed for this step.
(2) dUDP <=> dUTP. Reaction R02331. No gene is listed for this step.
(3) dUTP => dUMP. dUTP + H2O <=> dUMP + Diphosphate (R02100, EC 3.6.1.23). Catalysed by dUTP diphosphatase: ING2D1G_0789.
(4) dUMP => dTMP. 5,10-Methylenetetrahydrofolate + dUMP + NADPH + H+ <=> Tetrahydrofolate + dTMP + NADP+ (R06613, EC 2.1.1.148). Catalysed by thymidylate synthase (FAD): thyX (ING2D1G_0513).
(5) dTMP => dTDP. ATP + dTMP <=> ADP + dTDP (R02094, EC 2.7.4.9). Catalysed by dTMP kinase: tmk (ING2D1G_1033).
(6) dTDP <=> dTTP. Reaction R02093. No gene is listed for this step.

Further reactions
- 3-Ureidopropionate => beta-Alanine. 3-Ureidopropionate + H2O <=> beta-Alanine + CO2 + Ammonia (R00905, EC 3.5.1.6). Catalysed by beta-ureidopropionase / N-carbamoyl-L-amino-acid hydrolase: ING2D1G_1059.
- (R)-3-Ureidoisobutyrate => (R)-3-Amino-2-methylpropanoate. (R)-3-Ureidoisobutyrate + H2O <=> (R)-3-Amino-2-methylpropanoate + CO2 + Ammonia (R04666, EC 3.5.1.6). Catalysed by beta-ureidopropionase / N-carbamoyl-L-amino-acid hydrolase: ING2D1G_1059.
- Uracil => UMP. UMP + Diphosphate <=> Uracil + 5-Phospho-alpha-D-ribose 1-diphosphate (R00966, EC 2.4.2.9). Catalysed by uracil phosphoribosyltransferase: upp (ING2D1G_1413); pyrimidine operon attenuation protein / uracil phosphoribosyltransferase: ING2D1G_0801.
- UMP => Uridine. UMP + H2O <=> Uridine + Orthophosphate (R00963, EC 3.1.3.5). Catalysed by 5'/3'-nucleotidase: surE (ING2D1G_1448).
- Uridine <=> Uracil. Uridine + Orthophosphate <=> Uracil + alpha-D-Ribose 1-phosphate (R01876, EC 2.4.2.2). Catalysed by pyrimidine-nucleoside phosphorylase: pdp (ING2D1G_0260).
- dUMP => dUDP. ATP + dUMP <=> ADP + dUDP (R02098, EC 2.7.4.9). Catalysed by dTMP kinase: tmk.
- dUMP => Deoxyuridine. dUMP + H2O <=> Deoxyuridine + Orthophosphate (R02102, EC 3.1.3.5). Catalysed by 5'/3'-nucleotidase: surE.
- Deoxyuridine <=> Uracil. Deoxyuridine + Orthophosphate <=> Uracil + 2-Deoxy-D-ribose 1-phosphate (R02484, EC 2.4.2.2). Catalysed by pyrimidine-nucleoside phosphorylase: pdp.
- dTMP => Thymidine. dTMP + H2O <=> Thymidine + Orthophosphate (R01569, EC 3.1.3.5). Catalysed by 5'/3'-nucleotidase: surE.
- Thymidine <=> Thymine + 2-Deoxy-D-ribose 1-phosphate. Thymidine + Orthophosphate <=> Thymine + 2-Deoxy-D-ribose 1-phosphate (R01570, EC 2.4.2.2). Catalysed by pyrimidine-nucleoside phosphorylase: pdp.
- dTTP => dTMP. dTTP + H2O <=> dTMP + Diphosphate (R11323, EC 3.6.1.-). Catalysed by nucleoside triphosphate pyrophosphatase: ING2D1G_0238.
- UTP => UMP. UTP + H2O <=> UMP + Diphosphate (R00662, EC 3.6.1.-). Catalysed by nucleoside triphosphate pyrophosphatase: ING2D1G_0238.
- UTP => dUTP. UTP + Formate <=> dUTP + CO2 + H2O (R11635, EC 1.1.98.6). Catalysed by ribonucleoside-triphosphate reductase (formate): nrdD (ING2D1G_1154).
- CTP => CMP. CTP + H2O <=> CMP + Diphosphate (R00515, EC 3.6.1.-). Catalysed by nucleoside triphosphate pyrophosphatase: ING2D1G_0238.
- Cytosine <=> Cytidine. Cytidine + Orthophosphate <=> Cytosine + alpha-D-Ribose 1-phosphate (R02296, EC 2.4.2.2). Catalysed by pyrimidine-nucleoside phosphorylase: pdp.
- CMP => Cytidine. CMP + H2O <=> Cytidine + Orthophosphate (R00511, EC 3.1.3.5). Catalysed by 5'/3'-nucleotidase: surE.
- CMP <=> CDP. ATP + CMP <=> ADP + CDP (R00512, EC 2.7.4.25). Catalysed by CMP/dCMP kinase: cmk (ING2D1G_0267).
- dCMP => dUMP. dCMP + H2O <=> dUMP + Ammonia (R01663, EC 3.5.4.12). Catalysed by dCMP deaminase: ING2D1G_1305.
- dCMP => Deoxycytidine. dCMP + H2O <=> Deoxycytidine + Orthophosphate (R01664, EC 3.1.3.5). Catalysed by 5'/3'-nucleotidase: surE.
- dCMP <=> dCDP. ATP + dCMP <=> ADP + dCDP (R01665, EC 2.7.4.25). Catalysed by CMP/dCMP kinase: cmk.
- Deoxycytidine => Deoxyuridine. Deoxycytidine + H2O <=> Deoxyuridine + Ammonia (R02485, EC 3.5.4.5). Catalysed by cytidine deaminase: cdd (ING2D1G_0973).
- Cytidine => Uridine. Cytidine + H2O <=> Uridine + Ammonia (R01878, EC 3.5.4.5). Catalysed by cytidine deaminase: cdd.
- CTP => dCTP. CTP + Formate <=> dCTP + CO2 + H2O (R11636, EC 1.1.98.6). Catalysed by ribonucleoside-triphosphate reductase (formate): nrdD.
- 2',3'-Cyclic UMP => 3'-UMP. 2',3'-Cyclic UMP + H2O <=> 3'-UMP (R03538, EC 3.1.4.16). Catalysed by 2',3'-cyclic-nucleotide 2'-phosphodiesterase / 3'-nucleotidase: ushA (ING2D1G_0229).
- 3'-UMP => Uridine. 3'-UMP + H2O <=> Uridine + Orthophosphate (R01877, EC 3.1.3.6). Catalysed by 2',3'-cyclic-nucleotide 2'-phosphodiesterase / 3'-nucleotidase: ushA; 5'/3'-nucleotidase: surE.
- 2',3'-Cyclic CMP => 3'-CMP. 2',3'-Cyclic CMP + H2O <=> 3'-CMP (R03929, EC 3.1.4.16). Catalysed by 2',3'-cyclic-nucleotide 2'-phosphodiesterase / 3'-nucleotidase: ushA.
- 3'-CMP => Cytidine. 3'-CMP + H2O <=> Cytidine + Orthophosphate (R02370, EC 3.1.3.6). Catalysed by 2',3'-cyclic-nucleotide 2'-phosphodiesterase / 3'-nucleotidase: ushA; 5'/3'-nucleotidase: surE.
